Organism: Ornithobacterium rhinotracheale DSM 15997. Proteins placed by automatic annotation (unreviewed entries).

Sub-pathway: 7,8-diaminononanoate from 8-amino-7-oxononanoate (SAM route)
Step 1 of 1: adenosylmethionine--8-amino-7-oxononanoate transaminase (EC 2.6.1.62). Genes: bioA (Ornrh_1600, I4A1C4)
  (8S)-8-amino-7-oxononanoate + S-adenosyl-L-methionine = S-adenosyl-4-methylsulfanyl-2-oxobutanoate + (7R,8S)-7,8-diammoniononanoate [RHEA:16861]

Sub-pathway: biotin from 7,8-diaminononanoate
Step 1 of 2: dethiobiotin synthase (EC 6.3.3.3). Genes: bioD (Ornrh_1318, I4A0L1)
  (7R,8S)-7,8-diammoniononanoate + CO2 + ATP = (4R,5S)-dethiobiotin + ADP + phosphate + 3 H(+) [RHEA:15805]
  (7R,8S)-8-amino-7-(carboxyamino)nonanoate + ATP = (4R,5S)-dethiobiotin + ADP + phosphate + H(+) [RHEA:63684]
Step 2 of 2: biotin synthase (EC 2.8.1.6). Genes: bioB (Ornrh_1239, I4A0D8)
  (4R,5S)-dethiobiotin + (sulfur carrier)-SH + 2 reduced [2Fe-2S]-[ferredoxin] + 2 S-adenosyl-L-methionine = (sulfur carrier)-H + biotin + 2 5'-deoxyadenosine + 2 L-methionine + 2 oxidized [2Fe-2S]-[ferredoxin] [RHEA:22060]

Pathway: biotin biosynthesis (cofactor biosynthesis) in Ornithobacterium rhinotracheale DSM 15997.
